Phospholipid metabolism in Actinacidiphila yanglinensis

Class: Lipid metabolism. Proteins placed by automatic annotation (unreviewed entries).

Member: CDP-diacylglycerol--glycerol-3-phosphate 1-phosphatidyltransferase (EC 2.7.8.5). Genes: SAMN05216223_10311 (A0A1H5WW97)
  a CDP-1,2-diacyl-sn-glycerol + sn-glycerol 3-phosphate = a 1,2-diacyl-sn-glycero-3-phospho-(1'-sn-glycero-3'-phosphate) + CMP + H(+) [RHEA:12593]
Other members. Genes: SAMN05216223_13555 (A0A1H6EG66)
